EMBL GEMs Bifidobacterium magnum LMG 11591: Glyoxylate and dicarboxylate metabolism
Organism: Bifidobacterium magnum LMG 11591
3 reactions.
The model file names no subsystems; reactions are grouped by the subsystem or pathway that their identifiers have in BiGG, VMH, KEGG or MetaCyc, so a group may be only a fragment of its pathway.

reaction | equation | compartment | EC | gene rule | PMID
Glycolate oxidase | Glycolate + O2 → Glyoxylate + Hydrogen peroxide | cytosol | 1.1.3.15 | - | -
Glyoxylate dehydrogenase | Glyoxylate + H2O + O2 → H+ + Hydrogen peroxide + Oxalate | cytosol | 1.2.3.5 | - | -
Serine-glyoxilate aminotransferase | Glyoxylate + L-Serine ⇌ Glycine + Hydroxypyruvate | cytosol | 2.6.1.45 | - | -